RNA processing > RNA modification > mRNA methylation > N6-methyladenosine demethylation > demethylase (ALKBH10)
Miscanthus sinensis, MapMan bin assignment (PLAZA 5.0)

Identifier: 16.5.8.3.2
Parent bin: RNA processing > RNA modification > mRNA methylation > N6-methyladenosine demethylation

Genes assigned to this bin (1):
- Misin17G134400
